Cell cycle organisation > mitosis and meiosis > meiotic recombination > meiotic crossover > class II interference-insensitive crossover pathway
Magnolia biondii, MapMan bin assignment (PLAZA 5.0)

Identifier: 13.3.5.5.2
Parent bin: Cell cycle organisation > mitosis and meiosis > meiotic recombination > meiotic crossover
Child terms with annotated genes: Cell cycle organisation > mitosis and meiosis > meiotic recombination > meiotic crossover > class II interference-insensitive crossover pathway > MUS81-dependent pathway (2); Cell cycle organisation > mitosis and meiosis > meiotic recombination > meiotic crossover > class II interference-insensitive crossover pathway > MUS81-independent pathway (3); Cell cycle organisation > mitosis and meiosis > meiotic recombination > meiotic crossover > class II interference-insensitive crossover pathway > Holliday junction resolvase (GEN1) (1); Cell cycle organisation > mitosis and meiosis > meiotic recombination > meiotic crossover > class II interference-insensitive crossover pathway > Holliday junction resolvase (SEND1) (1)

Cell cycle organisation > mitosis and meiosis > meiotic recombination > meiotic crossover > class II interference-insensitive crossover pathway > MUS81-dependent pathway (2):
MBI17_g24522_MAGBIO, MBI17_g33308_MAGBIO

Cell cycle organisation > mitosis and meiosis > meiotic recombination > meiotic crossover > class II interference-insensitive crossover pathway > MUS81-independent pathway (3):
- MBI02_g15149_MAGBIO
- MBI11_g12232_MAGBIO
- MBI16_g07042_MAGBIO

Cell cycle organisation > mitosis and meiosis > meiotic recombination > meiotic crossover > class II interference-insensitive crossover pathway > Holliday junction resolvase (GEN1) (1):
- MBI12_g11810_MAGBIO

Cell cycle organisation > mitosis and meiosis > meiotic recombination > meiotic crossover > class II interference-insensitive crossover pathway > Holliday junction resolvase (SEND1) (1):
MBI17_g34336_MAGBIO
